RNA processing > pre-mRNA splicing > spliceosome-associated non-snRNP MOS4-associated complex (MAC) > associated components
Citrus clementina, MapMan bin assignment (PLAZA 5.0)

Identifier: 16.2.5.2
Parent bin: RNA processing > pre-mRNA splicing > spliceosome-associated non-snRNP MOS4-associated complex (MAC)
Child terms with annotated genes: RNA processing > pre-mRNA splicing > spliceosome-associated non-snRNP MOS4-associated complex (MAC) > associated components > component MAC5 (1); RNA processing > pre-mRNA splicing > spliceosome-associated non-snRNP MOS4-associated complex (MAC) > associated components > component Bud13 (1); RNA processing > pre-mRNA splicing > spliceosome-associated non-snRNP MOS4-associated complex (MAC) > associated components > component Prp17 (2); RNA processing > pre-mRNA splicing > spliceosome-associated non-snRNP MOS4-associated complex (MAC) > associated components > component SKIP/MAC6 (3); RNA processing > pre-mRNA splicing > spliceosome-associated non-snRNP MOS4-associated complex (MAC) > associated components > component MAC7 (1); RNA processing > pre-mRNA splicing > spliceosome-associated non-snRNP MOS4-associated complex (MAC) > associated components > component ISY1/MAC8 (1); RNA processing > pre-mRNA splicing > spliceosome-associated non-snRNP MOS4-associated complex (MAC) > associated components > component SYF1/MAC9 (1); RNA processing > pre-mRNA splicing > spliceosome-associated non-snRNP MOS4-associated complex (MAC) > associated components > component CRN/MAC10 (4); RNA processing > pre-mRNA splicing > spliceosome-associated non-snRNP MOS4-associated complex (MAC) > associated components > component SYF2 (2); RNA processing > pre-mRNA splicing > spliceosome-associated non-snRNP MOS4-associated complex (MAC) > associated components > component MOS2 (1); RNA processing > pre-mRNA splicing > spliceosome-associated non-snRNP MOS4-associated complex (MAC) > associated components > component Bud31 (3)

RNA processing > pre-mRNA splicing > spliceosome-associated non-snRNP MOS4-associated complex (MAC) > associated components > component MAC5 (1):
- LOC18033835 (zinc finger CCCH domain-containing protein 40)

RNA processing > pre-mRNA splicing > spliceosome-associated non-snRNP MOS4-associated complex (MAC) > associated components > component Bud13 (1):
LOC18044108

RNA processing > pre-mRNA splicing > spliceosome-associated non-snRNP MOS4-associated complex (MAC) > associated components > component Prp17 (2):
LOC18049368, LOC18043790

RNA processing > pre-mRNA splicing > spliceosome-associated non-snRNP MOS4-associated complex (MAC) > associated components > component SKIP/MAC6 (3):
- LOC18038973 (SNW/SKI-interacting protein)
- LOC18039372 (SNW/SKI-interacting protein A)
- LOC18039466 (SNW/SKI-interacting protein A)

RNA processing > pre-mRNA splicing > spliceosome-associated non-snRNP MOS4-associated complex (MAC) > associated components > component MAC7 (1):
LOC18045492

RNA processing > pre-mRNA splicing > spliceosome-associated non-snRNP MOS4-associated complex (MAC) > associated components > component ISY1/MAC8 (1):
LOC18052621

RNA processing > pre-mRNA splicing > spliceosome-associated non-snRNP MOS4-associated complex (MAC) > associated components > component SYF1/MAC9 (1):
- LOC18052659 (pre-mRNA-splicing factor SYF1)

RNA processing > pre-mRNA splicing > spliceosome-associated non-snRNP MOS4-associated complex (MAC) > associated components > component CRN/MAC10 (4):
Ciclev10010580m.g, Ciclev10033685m.g, LOC18049912, LOC18054797

RNA processing > pre-mRNA splicing > spliceosome-associated non-snRNP MOS4-associated complex (MAC) > associated components > component SYF2 (2):
LOC18049695, LOC18033839

RNA processing > pre-mRNA splicing > spliceosome-associated non-snRNP MOS4-associated complex (MAC) > associated components > component MOS2 (1):
LOC18042672

RNA processing > pre-mRNA splicing > spliceosome-associated non-snRNP MOS4-associated complex (MAC) > associated components > component Bud31 (3):
- Ciclev10010633m.g
- LOC18043044 (protein BUD31 homolog 2)
- LOC18034419 (protein BUD31 homolog 2)
